L-alanine degradation via dehydrogenase pathway in Paenibacillus faecis

Class: Amino-acid degradation. Proteins placed by automatic annotation (unreviewed entries).

Sub-pathway: NH(3) and pyruvate from L-alanine
Step 1 of 1: alanine dehydrogenase (EC 1.4.1.1). Genes: ald (FRY98_19785, A0A5D0CMW4)
  L-alanine + NAD(+) + H2O = pyruvate + NH4(+) + NADH + H(+) [RHEA:18405]
